Organism: Lupinus albus
Source: MapMan bin assignment (PLAZA 5.0)

Genes assigned to this bin (4):
Lalb_Chr01g0003841, Lalb_Chr03g0026891, Lalb_Chr14g0374981, Lalb_Chr19g0137661

MapMan bin: Protein biosynthesis > ribosome biogenesis > large ribosomal subunit (LSU) > LSU proteome > component RPL23a
Identifier: 17.1.2.1.24
Parent bin: Protein biosynthesis > ribosome biogenesis > large ribosomal subunit (LSU) > LSU proteome
